Organism: Maricaulis maris MCS10. Proteins placed by automatic annotation (unreviewed entries).

Sub-pathway: CDP-diacylglycerol from sn-glycerol 3-phosphate
Step 3 of 3: phosphatidate cytidylyltransferase (EC 2.7.7.41). Genes: Mmar10_1385 (Q0APW0)
  a 1,2-diacyl-sn-glycero-3-phosphate + CTP + H(+) = a CDP-1,2-diacyl-sn-glycerol + diphosphate [RHEA:16229]

Pathway: CDP-diacylglycerol biosynthesis (phospholipid metabolism) in Maricaulis maris MCS10.
